MapMan bin: Photosynthesis > photophosphorylation > chlororespiration > NADH dehydrogenase-like (NDH) complex > subcomplex B > component PnsB4/NDF6
Species: Petunia axillaris
Database: MapMan bin assignment (PLAZA 5.0)
Identifier: 1.1.8.1.3.4
Parent bin: Photosynthesis > photophosphorylation > chlororespiration > NADH dehydrogenase-like (NDH) complex > subcomplex B

Genes assigned to this bin (2):
- Peaxi162Scf00106g00037
- Peaxi162Scf00106g00326
